Pathway: Amino sugar and nucleotide sugar metabolism - Lactobacillus ultunensis
KEGG pathway luu00520
Organism: Lactobacillus ultunensis (Prokaryotes > Bacteria > Bacilli > Lactobacillus)
Genes are placed on KEGG's reference pathway by orthology. The organism may not use every step.
Class: Metabolism > Glycan biosynthesis and metabolism

UDP-MurNAc biosynthesis, Fru-6P => UDP-MurNAc (module M00995, complete in this genome):
1. D-Fructose 6-phosphate => D-Glucosamine 6-phosphate. L-Glutamine + D-Fructose 6-phosphate <=> L-Glutamate + D-Glucosamine 6-phosphate (R00768, EC 2.6.1.16). Catalysed by glutamine---fructose-6-phosphate transaminase (isomerizing): glmS (H4B44_08970).
2. D-Glucosamine 6-phosphate <=> alpha-D-Glucosamine 1-phosphate. alpha-D-Glucosamine 1-phosphate <=> D-Glucosamine 6-phosphate (R02060, EC 5.4.2.10). Catalysed by phosphoglucosamine mutase: H4B44_07595.
3. alpha-D-Glucosamine 1-phosphate => N-Acetyl-alpha-D-glucosamine 1-phosphate. Acetyl-CoA + alpha-D-Glucosamine 1-phosphate <=> CoA + N-Acetyl-alpha-D-glucosamine 1-phosphate (R05332, EC 2.3.1.157). Catalysed by bifunctional UDP-N-acetylglucosamine pyrophosphorylase / glucosamine-1-phosphate N-acetyltransferase: glmU (H4B44_01390).
4. N-Acetyl-alpha-D-glucosamine 1-phosphate => UDP-N-acetyl-alpha-D-glucosamine. UTP + N-Acetyl-alpha-D-glucosamine 1-phosphate <=> Diphosphate + UDP-N-acetyl-alpha-D-glucosamine (R00416, EC 2.7.7.23). Catalysed by bifunctional UDP-N-acetylglucosamine pyrophosphorylase / glucosamine-1-phosphate N-acetyltransferase: glmU.
5. UDP-N-acetyl-alpha-D-glucosamine => UDP-N-acetyl-3-(1-carboxyvinyl)-D-glucosamine. Phosphoenolpyruvate + UDP-N-acetyl-alpha-D-glucosamine <=> UDP-N-acetyl-3-(1-carboxyvinyl)-D-glucosamine + Orthophosphate (R00660, EC 2.5.1.7). Catalysed by UDP-N-acetylglucosamine 1-carboxyvinyltransferase: H4B44_01475.
6. UDP-N-acetyl-3-(1-carboxyvinyl)-D-glucosamine => UDP-N-acetylmuramate. UDP-N-acetylmuramate + NAD+ <=> UDP-N-acetyl-3-(1-carboxyvinyl)-D-glucosamine + NADH + H+ (R03191, EC 1.3.1.98). Catalysed by UDP-N-acetylmuramate dehydrogenase: murB (H4B44_07630). Alternatively: UDP-N-acetylmuramate + NADP+ <=> UDP-N-acetyl-3-(1-carboxyvinyl)-D-glucosamine + NADPH + H+ (R03192, EC 1.3.1.98). Catalysed by UDP-N-acetylmuramate dehydrogenase: murB.

UDP-Gal biosynthesis, Gal => UDP-Gal (module M00554, complete in this genome):
1. alpha-D-Galactose => alpha-D-Galactose 1-phosphate. ATP + alpha-D-Galactose <=> ADP + alpha-D-Galactose 1-phosphate (R01092, EC 2.7.1.6). Catalysed by galactokinase: H4B44_03710.
2. alpha-D-Galactose 1-phosphate <=> UDP-alpha-D-galactose. UDP-glucose + alpha-D-Galactose 1-phosphate <=> D-Glucose 1-phosphate + UDP-alpha-D-galactose (R00955, EC 2.7.7.12). Catalysed by UDPglucose--hexose-1-phosphate uridylyltransferase: H4B44_03715.

UDP-Glc biosynthesis, Glc => UDP-Glc (module M00549, partly present):
1. alpha-D-Glucose => alpha-D-Glucose 6-phosphate. Reaction R01786 or R02189. No gene is listed for this step.
2. alpha-D-Glucose 6-phosphate <=> D-Glucose 1-phosphate. D-Glucose 1-phosphate <=> alpha-D-Glucose 6-phosphate (R00959, EC 5.4.2.2). Catalysed by phosphoglucomutase: H4B44_07735.
3. D-Glucose 1-phosphate <=> UDP-glucose. UTP + D-Glucose 1-phosphate <=> Diphosphate + UDP-glucose (R00289, EC 2.7.7.9). Catalysed by UTP--glucose-1-phosphate uridylyltransferase: galU (H4B44_08030).

Further reactions:
- D-Fructose 6-phosphate <=> D-Mannose 6-phosphate. D-Mannose 6-phosphate <=> D-Fructose 6-phosphate (R00772, EC 5.3.1.8). Catalysed by mannose-6-phosphate isomerase: manA (H4B44_07455).
- UDP-glucose <=> UDP-alpha-D-galactose (R00291, EC 5.1.3.2). Catalysed by UDP-glucose 4-epimerase: galE (H4B44_03680).
- D-Glucosamine 6-phosphate => D-Fructose 6-phosphate. D-Glucosamine 6-phosphate + H2O <=> D-Fructose 6-phosphate + Ammonia (R00765, EC 3.5.99.6). Catalysed by glucosamine-6-phosphate deaminase: nagB (H4B44_10585).
- UDP-N-acetyl-alpha-D-glucosamine <=> UDP-N-acetyl-D-mannosamine (R00420, EC 5.1.3.14). Catalysed by UDP-N-acetylglucosamine 2-epimerase (non-hydrolysing): wecB (H4B44_08055), wecB (H4B44_09475).
- N-Acetyl-D-glucosamine 6-phosphate => D-Glucosamine 6-phosphate. N-Acetyl-D-glucosamine 6-phosphate + H2O <=> D-Glucosamine 6-phosphate + Acetate (R02059, EC 3.5.1.25). Catalysed by N-acetylglucosamine-6-phosphate deacetylase: nagA (H4B44_00830).
- N-Acetyl-D-glucosamine => N-Acetyl-D-glucosamine 6-phosphate. Protein N(pi)-phospho-L-histidine + N-Acetyl-D-glucosamine <=> Protein histidine + N-Acetyl-D-glucosamine 6-phosphate (R05199, EC 2.7.1.193). Catalysed by sugar PTS system EIIA component: H4B44_08105.
- N-Acetylmuramate => N-Acetylmuramic acid 6-phosphate. N-Acetylmuramate + Protein N(pi)-phospho-L-histidine <=> N-Acetylmuramic acid 6-phosphate + Protein histidine (R08559, EC 2.7.1.192). Catalysed by sugar PTS system EIIA component: H4B44_08105.
- alpha-D-Glucose 6-phosphate <=> beta-D-Fructose 6-phosphate (R02740, EC 5.3.1.9). Catalysed by glucose-6-phosphate isomerase: H4B44_07375.
- alpha-D-Glucose 6-phosphate <=> D-Fructose 6-phosphate (R13199, EC 5.3.1.9). Catalysed by glucose-6-phosphate isomerase: H4B44_07375.
- D-Glucose 1-phosphate <=> ADP-glucose. ATP + D-Glucose 1-phosphate <=> Diphosphate + ADP-glucose (R00948, EC 2.7.7.27). Catalysed by glucose-1-phosphate adenylyltransferase: glgD (H4B44_07755), H4B44_07760.
- D-Mannose => D-Mannose 6-phosphate. Protein N(pi)-phospho-L-histidine + D-Mannose <=> Protein histidine + D-Mannose 6-phosphate (R02630, EC 2.7.1.191). Catalysed by mannose PTS system EIIA component: H4B44_01275; mannose PTS system EIIAB component: manX (H4B44_09010); mannose PTS system EIIC component: H4B44_09005, H4B44_02485; mannose PTS system EIID component: H4B44_08420, H4B44_09000.
- D-Fructose => D-Fructose 6-phosphate. ATP + D-Fructose <=> ADP + D-Fructose 6-phosphate (R00760, EC 2.7.1.4). Catalysed by fructokinase: H4B44_00075.
- D-Glucose => alpha-D-Glucose 6-phosphate. Protein N(pi)-phospho-L-histidine + D-Glucose <=> Protein histidine + alpha-D-Glucose 6-phosphate (R02738, EC 2.7.1.199). Catalysed by sugar PTS system EIIA component: H4B44_08105.

Modules complete in this genome:
- UDP-Gal biosynthesis, Gal => UDP-Gal (M00554)
- UDP-GlcNAc biosynthesis, prokaryotes, Fru-6P => UDP-GlcNAc (M00909)
- UDP-MurNAc biosynthesis, Fru-6P => UDP-MurNAc (M00995)
